One subsystem of 16bestgem Heterosigma akashiwo, a genome-scale metabolic model of Heterosigma akashiwo: 3 reactions and 14 genes.

1. D-Mannitol:NAD+ 2-oxidoreductase
   NAD+ + D-mannitol => keto-D-fructose + NADH + H+  (cytosol)
   Genes: (H_akashiwo_Contig3520_2_2 and H_akashiwo_Contig3520_1_2) or (H_akashiwo_Contig3527_2_1)

2. RXN-14515
   keto-D-fructose => β-D-fructofuranose  (cytosol)

3. ATP:D-fructose 6-phosphotransferase
   β-D-fructofuranose + ATP => H+ + β-D-fructofuranose 6-phosphate + ADP  (cytosol)
   Genes: (H_akashiwo_Contig25_70_1 and H_akashiwo_Contig147_30_1) or (H_akashiwo_Contig80_23_1) or (H_akashiwo_Contig499_5_1 and H_akashiwo_Contig9_98_1 and H_akashiwo_Contig483_6_1 and H_akashiwo_Contig78_34_1) or (H_akashiwo_Contig144_35_1 and H_akashiwo_Contig144_33_1 and H_akashiwo_Contig36_73_1) or (H_akashiwo_Contig25_70_1 and H_akashiwo_Contig91_24_1 and H_akashiwo_Contig147_30_1)

Subsystem: mannitol cycle